Glycosylphosphatidylinositol-anchor biosynthesis in Streptomyces violaceusniger

Class: Glycolipid biosynthesis. Proteins placed by automatic annotation (unreviewed entries).

Other members. Genes: SVIO_031260 (A0A4D4L3C8)
